Organism: Rattus norvegicus (translated from human by orthology)

Regulation collected from pathway and interaction resources:
A0A8I6A2T9 activates [this gene product] [Cui2007, DOMINO, ELM, HINT, HPRD, InnateDB, LMPID, NetPath, PhosphoPoint, SPIKE, SignaLink3, Wang; PMID 10805734, 15784622, 8798379, 11278553, 16490784, 33961781, 8824201, 10330411, 11278241, 10026169, 9755165, 11157752, 23331499]
Egfr activates [this gene product] [BEL-Large-Corpus, CancerCellMap, Cui2007, DOMINO, HINT, HPRD, IntAct, Lit-BM-17, NetPath, PhosphoPoint, SIGNOR, SPIKE, SignaLink3, Wang; PMID 9843575, 16273093, 24658140, 25402006, 8662998, 9362449, 31980649, 10026169, 1333047, 15951569, 23331499]
Cbl inhibits [this gene product] [DOMINO, HINT, HPRD, IntAct, Li2012, Lit-BM-17, SIGNOR, SPIKE; PMID 7517397, 10829062, 10967110, 24287595, 33961781, 10204582, 10372803, 11494134, 16503409, 9851874]
Abl1 activates [this gene product] [DOMINO, HINT, HPRD, Lit-BM-17, PhosphoPoint, PhosphoSite, RLIMS-P, SIGNOR, SPIKE, SignaLink3, iPTMnet, phosphoELM; PMID 17474147, 7926767, 11494134, 12379115, 10372803, 10967110, 22327338, 20841568, 23331499]
Pdgfrb (Platelet-derived growth factor receptor beta) activates [this gene product] [ELM, HPRD, PhosphoPoint, SIGNOR, SPIKE, SignaLink3, Wang; PMID 16636066, 9362449, 10026169, 16189514, 1333047, 23331499]
Pak2 (Serine/threonine-protein kinase PAK 2) acts on [this gene product] [DOMINO, HINT, HPRD, HuRI, InnateDB, IntAct, Lit-BM-17, PhosphoPoint, SPIKE; PMID 16374509, 11278553, 33961781, 11160719, 32296183]
A6J9M5 acts on [this gene product] [DOMINO, HINT, HPRD, IntAct, Li2012, Lit-BM-17, NetPath, PhosphoPoint, SPIKE, Wang; PMID 17474147, 9346925, 9891069, 11279207]
Blnk (B-cell linker protein) acts on [this gene product] [HPRD, Li2012, Lit-BM-17, NetPath, SPIKE, Wang; PMID 11487585, 9697839, 25241761, 16189514]
Cd247 acts on [this gene product] [TCRcuration; PMID 12110186, 15972658, 18408722, 23109003]
Cd3e activates [this gene product] [ELM, HINT, HPRD, IntAct, LMPID, Lit-BM-17, NetPath, SIGNOR, SPIKE, Wang; PMID 17617578, 18644376, 12110186, 18955169]
Dok1 (Docking protein 1) acts on [this gene product] [CA1, Cui2007, HPRD, Li2012, Wang; PMID 10202139, 9233798, 12087092]
Tnik acts on [this gene product] [DOMINO, HINT, HPRD, InnateDB, IntAct, PhosphoPoint, SPIKE; PMID 17474147, 10521462, 33961781]
A0A8I5Y5L2 activates [this gene product] [HPRD, SPIKE, Wang; PMID 10766742, 16189514]
A6HG65 acts on [this gene product] [HINT, HPRD, PhosphoPoint; PMID 15469942, 33961781]
A6IH00 acts on [this gene product] [HPRD, PhosphoPoint, SPIKE; PMID 7706279, 16189514]
A6KSF8 acts on [this gene product] [DOMINO, HINT, PhosphoPoint, SPIKE; PMID 16273093, 22973453]
Cblb activates [this gene product] [HPRD, SIGNOR, SPIKE; PMID 16503409, 16189514]
Csnk1g2 acts on [this gene product] [HPRD, PhosphoPoint, SPIKE; PMID 9006905, 16189514]
Ephb1 (Ephrin type-B receptor 1) activates [this gene product] [HPRD, PhosphoPoint, SignaLink3, Wang; PMID 9430661, 23331499]
Kdr acts on [this gene product] [HPRD, PhosphoPoint, SPIKE; PMID 16966330, 9405464]
Map4k4 acts on [this gene product] [HPRD, PhosphoPoint; PMID 10805734, 9135144]
Pkn2 acts on [this gene product] [CancerCellMap, Cui2007, HPRD, NetPath, PhosphoPoint, Wang; PMID 10026169, 8910519]
A0A0G2K100 inhibits [this gene product] [SIGNOR; PMID 18835251]
A0A0G2K514 activates [this gene product] [ELM, KEGG-MEDICUS; PMID 20971703]
A6HJQ8 activates [this gene product] [CA1, Cui2007, Wang; PMID 9135144]
A6JW94 activates [this gene product] [CA1, Cui2007, Wang; PMID 8265614]
Bcar1 acts on [this gene product] [HPRD, Li2012, Wang; PMID 12135674]
Crk (Adapter molecule crk) acts on [this gene product] [HPRD, Li2012; PMID 9837978]
Efnb1 acts on [this gene product] [ELM, Li2012, Wang; PMID 16636066]
Ephb2 acts on [this gene product] [HPRD, PhosphoPoint, Wang; PMID 9233798]
Flt1 acts on [this gene product] [HPRD, Li2012, PhosphoPoint, Wang; PMID 9600074]
Flt3 acts on [this gene product] [HPRD, PhosphoPoint; PMID 10409713]
Fyn activates [this gene product] [SPIKE, Wang; PMID 16966330]
Ntrk2 acts on [this gene product] [HPRD, PhosphoPoint; PMID 12074588]
Pak3 (Serine/threonine-protein kinase PAK 3) acts on [this gene product] [HPRD, InnateDB, PhosphoPoint; PMID 11278553]
Signalling regulators without a cited paper, each activates [this gene product]: A0A8J8XNH3, Angpt1, Met, Pdgfb, Pdgfd, Src, Tek [Wang]
A0A0G2JSI8 regulates transcription of [this gene product] [HTRIdb; PMID 20610535]
Foxp3 regulates transcription of [this gene product] [HTRIdb; PMID 20554955]
Binding partners, no direction known: A0A0G2K8F1 [DOMINO, SPIKE; PMID 17474147]; A0A8I5Y614 [DOMINO, SPIKE; PMID 17474147]; A0A8I5YBF8 [DOMINO, SPIKE; PMID 17474147]; A0A8I6AX32 [DOMINO, SPIKE; PMID 17474147]; A0A8I6G5P0 [HPRD, Lit-BM-17, SPIKE; PMID 11959995, 16189514]; A6HBN7 [DOMINO, SPIKE; PMID 17474147]; A6HD21 [DOMINO, SPIKE; PMID 17474147]; A6HD23 [DOMINO, SPIKE; PMID 17474147]; A6HHW0 [DOMINO, SPIKE; PMID 17474147]; A6HI87 [DOMINO, SPIKE; PMID 17474147]; A6HJ92 [DOMINO, SPIKE; PMID 17474147]; A6HJD2 [DOMINO, SPIKE; PMID 17474147]; A6HJH6 [DOMINO, SPIKE; PMID 17474147]; A6HNM3 [DOMINO, SPIKE; PMID 17474147]; A6HQ47 [DOMINO, SPIKE; PMID 17474147]; A6HSC2 [DOMINO, SPIKE; PMID 17474147]; A6I2Q1 [DOMINO, SPIKE; PMID 17474147]; A6I4M1 [HPRD, IntAct, Lit-BM-17, SPIKE, Wang; PMID 10508618, 21664272, 9233798, 16189514]; A6I681 [Cui2007, Wang]; A6I7I2 [DOMINO, SPIKE; PMID 17474147]; A6IC60 [DOMINO, SPIKE; PMID 17474147]; A6ID14 [DOMINO, HINT, IntAct, Lit-BM-17, SPIKE; PMID 17474147, 33961781, 25241761]; A6IFX9 [DOMINO, SPIKE; PMID 17474147]; A6INQ8 [DOMINO, SPIKE; PMID 17474147]; A6ISC6 [DOMINO, SPIKE; PMID 17474147]; A6J4Y5 [DOMINO, SPIKE; PMID 17474147]; A6J9D2 [DOMINO, SPIKE; PMID 17474147]; A6JM14 [DOMINO, SPIKE; PMID 17474147]; A6K0M5 [DOMINO, SPIKE; PMID 17474147]; A6K1S7 [DOMINO, SPIKE; PMID 17474147]
Binding partners, no direction known: A6K6N5 [DOMINO, SPIKE; PMID 17474147]; A6K956 [DOMINO, SPIKE; PMID 17474147]; A6KHR8 [DOMINO, SPIKE; PMID 17474147]; A6KHS5 [DOMINO, SPIKE; PMID 17474147]; A6KIB5 [DOMINO, HuRI, SPIKE; PMID 17474147]; Abcg5 [DOMINO, SPIKE; PMID 17474147]; Abi1 [HINT, HPRD, IntAct, SPIKE; PMID 11418237, 33961781, 17145710]; Acap1 [DOMINO, SPIKE; PMID 17474147]; Adam15 [DOMINO, HPRD, InnateDB, SPIKE; PMID 16374509, 18296648]; Aff2 [DOMINO, SPIKE; PMID 17474147]; Aire [DOMINO, SPIKE; PMID 17474147]; Akap6 [DOMINO, SPIKE; PMID 17474147]; Arhgef11 [DOMINO, SPIKE; PMID 17474147]; Asap1 [DOMINO, HINT, IntAct, Lit-BM-17, SPIKE; PMID 16636290, 17474147]; Asap2 [DOMINO, HINT, SPIKE; PMID 17474147, 33961781]; Asxl1 [DOMINO, SPIKE; PMID 17474147]; Atp2a3 [DOMINO, SPIKE; PMID 17474147]; Bicra [DOMINO, SPIKE; PMID 17474147]; Brd4 [DOMINO, SPIKE; PMID 17474147]; Brpf3 [DOMINO, SPIKE; PMID 17474147]; C6 [DOMINO, SPIKE; PMID 17474147]; Cast [DOMINO, SPIKE; PMID 17474147]; Cav2 [CancerCellMap, Cui2007, HPRD, NetPath, SPIKE, Wang; PMID 15504032, 12091389, 16189514]; Celsr2 [DOMINO, SPIKE; PMID 17474147]; Celsr3 [DOMINO, SPIKE; PMID 17474147]; Chaf1a [DOMINO, SPIKE; PMID 17474147]; Chrd [DOMINO, SPIKE; PMID 17474147]; Ckap5 [DOMINO, SPIKE; PMID 17474147]; Cntfr [DOMINO, SPIKE; PMID 17474147]; Cntnap1 [DOMINO, SPIKE; PMID 17474147]
Binding partners, no direction known: Csde1 [DOMINO, SPIKE; PMID 17474147]; Csmd2 [DOMINO, SPIKE; PMID 17474147]; Cyp4f1 [DOMINO, SPIKE; PMID 17474147]; Cyp4f4 [DOMINO, SPIKE; PMID 17474147]; Dab2 [DOMINO, SPIKE; PMID 17474147]; Dag1 [DOMINO, HINT, Lit-BM-17, SPIKE, Wang; PMID 17474147, 11724572]; Dlgap1 [DOMINO, SPIKE; PMID 17474147]; Dnm1 [HPRD, SPIKE; PMID 10206341, 17145710]; Dock3 [DOMINO, SPIKE; PMID 17474147]; Dok2 [HPRD, NetPath, SPIKE, Wang; PMID 10428862, 11689432, 16189514]; Drosha [DOMINO, Lit-BM-17, SPIKE; PMID 17474147, 26496610]; Dtnbp1 [DOMINO, SPIKE; PMID 17474147]; Ect2 [DOMINO, SPIKE; PMID 17474147]; Efs [DOMINO, HINT, SPIKE; PMID 17474147, 26871637]; Eif2b2 [HPRD, SPIKE; PMID 11959995, 16189514]; Eps15 [DOMINO, SPIKE; PMID 17474147]; F2rl2 [DOMINO, SPIKE; PMID 17474147]; Fam110a [DOMINO, SPIKE; PMID 17474147]; Fanca [DOMINO, SPIKE; PMID 17474147]; Faslg [HINT, HPRD, IntAct, Lit-BM-17, SPIKE; PMID 11741599, 16595635, 19807924, 26871637]; Fcgr2b [DOMINO, SPIKE; PMID 17474147]; Flnb [DOMINO, SPIKE; PMID 17474147]; Flnc [DOMINO, SPIKE; PMID 17474147]; Fyb1 [DOMINO, HINT, Lit-BM-17, NetPath, SPIKE, Wang; PMID 17474147, 22074159, 10747096]; Gabbr1 [DOMINO, SPIKE; PMID 17474147]; Gad1 [DOMINO, SPIKE; PMID 17474147]; Ghr [DOMINO, Lit-BM-17, SPIKE; PMID 17474147, 25241761]; Gns [DOMINO, SPIKE; PMID 17474147]; H1-4 [DOMINO, SPIKE; PMID 17474147]; Hnrnpr [DOMINO, SPIKE; PMID 17474147]
Binding partners, no direction known: Hnrnpr-ps2 [DOMINO, SPIKE; PMID 17474147]; Hoxc8 [DOMINO, SPIKE; PMID 17474147]; Id4 [DOMINO, SPIKE; PMID 17474147]; Il3ra [DOMINO, SPIKE; PMID 17474147]; Isg20l1 [DOMINO, SPIKE; PMID 17474147]; Isg20l2 [DOMINO, SPIKE; PMID 17474147]; Isg20l3 [DOMINO, SPIKE; PMID 17474147]; Jak2 [DOMINO, SPIKE; PMID 17474147]; Khdrbs1 [HINT, HPRD, Lit-BM-17; PMID 9010224, 9362449, 10805734, 22745667]; Kif13a [DOMINO, SPIKE; PMID 17474147]; Kmt2b [DOMINO, SPIKE; PMID 17474147]; LOC100361259 [DOMINO, SPIKE; PMID 17474147]; Lcp2 [BioGRID, Cui2007, HINT, HPRD, InnateDB, IntAct, KEGG, Lit-BM-17, NetPath, SPIKE, Wang; PMID 10229072, 15388330, 15929943, 20562827, 21725281, 31467278, 9846482, 22267732, 10747096, 15668918, 16189514]; Lrrc3 [DOMINO, SPIKE; PMID 17474147]; Map4k3 [DOMINO, SPIKE; PMID 17474147]; Map4k5 [DOMINO, SPIKE; PMID 17474147]; Med14 [DOMINO, SPIKE; PMID 17474147]; Mepe [DOMINO, SPIKE; PMID 17474147]; Mylk [DOMINO, SPIKE; PMID 17474147]; Myrip [DOMINO, SPIKE; PMID 17474147]; [this gene product] [HINT, NetPath; PMID 16636066, 32317279, 10026169, 15668918, 9846482]; Nckap1 [HINT, HPRD; PMID 11418237, 33961781, 8605018]; Nckap5 [DOMINO, HINT, HPRD, SPIKE; PMID 17474147, 33961781, 9344857]; Nckipsd [HINT, HPRD, Lit-BM-17, SIGNOR; PMID 11278500, 33961781, 14559906]; Nelfb [DOMINO, SPIKE; PMID 17474147]; Nhsl2 [HuRI, IntAct; PMID 32296183]; Nhsl3 [HINT, IntAct; PMID 33961781, 21988832]; Notch3 [DOMINO, SPIKE; PMID 17474147]; Nphs1 [HPRD, SPIKE; PMID 16525419, 16543952, 17145710]; Nr5a1 [DOMINO, IntAct, SPIKE; PMID 17474147, 39009827]
Binding partners, no direction known: Nxph3 [DOMINO, SPIKE; PMID 17474147]; Oxt [DOMINO, SPIKE; PMID 17474147]; P2rx7 [DOMINO, SPIKE; PMID 17474147]; Pax3 [DOMINO, SPIKE; PMID 17474147]; Pax7 [DOMINO, SPIKE; PMID 17474147]; Pdia2 [DOMINO, SPIKE; PMID 17474147]; Phactr2 [DOMINO, SPIKE; PMID 17474147]; Pik3ap1 [HINT, HuRI; PMID 33961781]; Pik3c2b [DOMINO, SPIKE; PMID 17474147]; Pik3cd [DOMINO, SPIKE; PMID 17474147]; Plcg1 [HPRD, Wang; PMID 9314836]; Prickle3 [DOMINO, SPIKE; PMID 17474147]; Ptk2 [HINT, Wang; PMID 11950595, 8879209]; Ptpn4 [DOMINO, SPIKE; PMID 17474147]; Rapgef1 [DOMINO, SPIKE; PMID 17474147]; Rhou [HPRD, SPIKE; PMID 15556869]; Rims1 [DOMINO, SPIKE; PMID 17474147]; Rin3 [DOMINO, SPIKE; PMID 17474147]; Rp1l1 [DOMINO, SPIKE; PMID 17474147]; Rpl13 [DOMINO, SPIKE; PMID 17474147]; Rras [DOMINO, HINT, HPRD, Lit-BM-17, SPIKE; PMID 17474147, 10671570]; Ryr1 [DOMINO, SPIKE; PMID 17474147]; Sash1 [DOMINO, SPIKE; PMID 17474147]; Scarf2 [DOMINO, SPIKE; PMID 17474147]; Selenon [DOMINO, SPIKE; PMID 17474147]; Sf3b4 [DOMINO, SPIKE; PMID 17474147]; Shank2 [DOMINO, SPIKE; PMID 17474147]; Shroom2 [DOMINO, SPIKE; PMID 17474147]; Slc22a3 [DOMINO, SPIKE; PMID 17474147]; Slc23a1 [DOMINO, SPIKE; PMID 17474147]
Binding partners, no direction known: Slc24a1 [DOMINO, SPIKE; PMID 17474147]; Snx12 [DOMINO, SPIKE; PMID 17474147]; Snx17 [DOMINO, SPIKE; PMID 17474147]; Snx3 [DOMINO, SPIKE; PMID 17474147]; Snx6 [Cui2007, Wang]; Snx7 [DOMINO, SPIKE; PMID 17474147]; Sos2 [DOMINO, HINT, IntAct, SPIKE; PMID 17474147, 33961781]; Sp1 [DOMINO, SPIKE; PMID 17474147]; Spen [DOMINO, SPIKE; PMID 17474147]; Synj1 [DOMINO, SPIKE; PMID 16137687]; Synj2 [DOMINO, HPRD, SPIKE; PMID 17474147, 10805734]; Tgds [DOMINO, SPIKE; PMID 17474147]; Traip [DOMINO, SPIKE; PMID 17474147]; Tulp1 [DOMINO, SPIKE; PMID 17474147]; Urb1 [DOMINO, SPIKE; PMID 17474147]; Vav1 [NetPath, Wang; PMID 9846482]; Vps13a [DOMINO, SPIKE; PMID 17474147]; Wipf1 [DIP, HINT, HPRD, IntAct, Lit-BM-17, SPIKE; PMID 10878810, 12620186, 33961781, 9694849, 26496610, 16189514]

Target: Nck1
Identifier: A0A9K3Y859